tRNA modification in Luteimicrobium xylanilyticum HY-24

Genome GCF_009429125.1 (Actinomycetota); 25 of 67 orthologous groups present.

- DusA, tRNA-dihydrouridine synthase (COG0042; EC 1.3.1.91): KDY119_RS10840 (WP_265576707.1, 390 aa)
- MiaA, tRNA A37 N6-isopentenylltransferase MiaA (COG0324; EC 2.5.1.75): KDY119_RS07310 (WP_153022126.1, 321 aa)
- MiaB, tRNA A37 methylthiotransferase MiaB (COG0621; EC 2.8.4.3): KDY119_RS07290 (WP_036951363.1, 545 aa)
- TsaB, tRNA A37 threonylcarbamoyladenosine modification protein TsaB (COG1214): KDY119_RS04295 (WP_036953218.1, 244 aa)
- TsaC, tRNA A37 threonylcarbamoyladenosine synthetase subunit TsaC/SUA5/YrdC (COG0009; EC 2.7.7.87): KDY119_RS08830 (WP_036950250.1, 207 aa), KDY119_RS12460 (WP_051136165.1, 230 aa)
- TsaD, tRNA A37 threonylcarbamoyltransferase TsaD (COG0533; EC 2.3.1.234): KDY119_RS04310 (WP_036953216.1, 351 aa)
- TsaE, tRNA A37 threonylcarbamoyladenosine biosynthesis protein TsaE (COG0802): KDY119_RS04290 (WP_036953220.1, 183 aa)
- Trm11, tRNA G10 N-methylase Trm11 (COG1041; EC 2.1.1.214): KDY119_RS04420 (WP_051136779.1, 388 aa)
- TrmB, tRNA G46 N7-methylase TrmB (COG0220; EC 2.1.1.33): KDY119_RS06275 (WP_036951741.1, 252 aa)
- TrmD, tRNA G37 N-methylase TrmD (COG0336; EC 2.1.1.228): KDY119_RS06820 (WP_036951531.1, 255 aa)
- MnmA, tRNA U34 2-thiouridine synthase MnmA/TrmU, contains the PP-loop ATPase domain (COG0482; EC 2.8.1.13): KDY119_RS12050 (WP_036946375.1, 380 aa)
- MnmE, tRNA U34 5-carboxymethylaminomethyl modifying GTPase MnmE/TrmE (COG0486): KDY119_RS06350 (WP_227994548.1, 546 aa)
- PcnB, tRNA nucleotidyltransferase/poly(A) polymerase (COG0617; EC 2.7.7.72): KDY119_RS00085 (WP_036955267.1, 491 aa)
- Gcd14, tRNA A58 N-methylase Trm61 (COG2519; EC 2.1.1.220): KDY119_RS08350 (WP_227994578.1, 356 aa)
- SpoU, tRNA G18 (ribose-2'-O)-methylase SpoU (COG0566; EC 2.1.1.34): KDY119_RS05305 (WP_153022033.1, 277 aa), KDY119_RS07615 (WP_036952461.1, 289 aa), KDY119_RS08070 (WP_227994572.1, 300 aa), KDY119_RS14645 (WP_036947306.1, 334 aa), KDY119_RS16115 (WP_153022540.1, 236 aa)
- TadA, tRNA(Arg) A34 adenosine deaminase TadA (COG0590; EC 3.5.4.33): KDY119_RS01935 (WP_153022650.1, 143 aa), KDY119_RS15425 (WP_153022511.1, 191 aa)
- RluF, tRNA(Tyr)-35 pseudouridylate synthase RluF (COG1187): KDY119_RS08685 (WP_036950282.1, 238 aa)
- TilS, tRNA(Ile)-lysidine synthase TilS/MesJ or tRNA-C32 2-thiocytidine synthase TtcA (COG0037; EC 6.3.4.19;EC 2.8.1.-): KDY119_RS02915 (WP_153021914.1, 387 aa)
- Trm4, tRNA-C34 or C48 C5-methylase Trm4/Trm9 (COG0144; EC:2.1.1.229;EC 2.1.1.-): KDY119_RS09115 (WP_153022225.1, 516 aa)
- TrmA, tRNA/tmRNA/rRNA uracil-C5-methylase, TrmA/RlmC/RlmD family (COG2265; EC 2.1.1.35;EC 2.1.1.189;EC 2.1.1.190): KDY119_RS09760 (WP_036950854.1, 451 aa), KDY119_RS18375 (WP_036955431.1, 382 aa)
- TapT, tRNA-U47 aminocarboxypropyltransferase TapT (COG1187; EC:2.5.1.25): KDY119_RS08685 (WP_036950282.1, 238 aa)
- TrmL, tRNA(Leu) C34 or U34 (ribose-2'-O)-methylase TrmL, contains SPOUT domain (COG0219; EC 2.1.1.207): KDY119_RS14800 (WP_036947340.1, 156 aa)
- TrmR, tRNA 5-hydroxyU34 O-methylase TrmR/YrrM (COG4122; EC 2.1.1.-): KDY119_RS05605 (WP_153022043.1, 252 aa)
- TruA, tRNA-U38,U39,U40 pseudouridine synthase TruA (COG0101; EC 5.4.99.12): KDY119_RS04200 (WP_153021966.1, 308 aa)
- TruB, tRNA-U55 pseudouridine synthase TruB (COG0130; EC 5.4.99.25): KDY119_RS07095 (WP_227994555.1, 328 aa)
Not found in this genome: MiaE (COG4445), TcdA (COG1179), Bud32 (COG3642), Pcc1 (COG2892), MnmC (COG4121), MnmG (COG0445), QueA (COG0809), QueC (COG0603), QueD (COG0720), QueE (COG0602), QueFC (COG0780), QueG (COG1600), CCA1 (COG1746), Cgi121 (COG1617), Pus10 (COG1258), SEN2 (COG1676), SelU (COG2603), Tan1 (COG1818), Tgt (COG0343), Thg1 (COG4021), TiaS (COG1571), TmcA (COG1444), TmcAL (COG1323), Trl1 (COG5324), Trm5 (COG2520), Trm7 (COG0293), TrmFO (COG1206), TrmJ (COG0565), Dcm (COG0270), CmoB (COG0500), CmoM (COG2227), TrmK (COG2384), TrmN6 (COG4123), TrmO (COG1720), TrmY (COG1901), Trm1 (COG1867), Trm10 (COG2419), Trm14 (COG0116), TruD (COG0585), Tyw1 (COG0731), Tyw3 (COG1590),  (COG2117)
